Velopharyngeal Insufficiency
Mus musculus, Rat Genome Database disease ontology annotations

Failure of the SOFT PALATE to reach the posterior pharyngeal wall to close the opening between the oral and nasal cavities. Incomplete velopharyngeal closure is primarily related to surgeries (ADENOIDECTOMY; CLEFT PALATE) or an incompetent PALATOPHARYNGEAL SPHINCTER. It is characterized by hypernasal speech.

Identifier: DOID:9008682
Synonyms: Inadequate Velopharyngeal Closure; Palatopharyngeal Incompetence; Velopharyngeal Closures, Inadequate; Velopharyngeal Incompetence
Parent terms: is a Mouth Abnormalities; is a Pharyngeal Diseases
Evidence codes: ISO sequence orthology

Genes annotated directly (15):
- Aff2 (AF4/FMR2 family, member 2): ISO from ClinVar
- Ankrd11 (ankyrin repeat domain 11): ISO from ClinVar
- Cntn6 (contactin 6): ISO from ClinVar PMID:21681106
- Col2a1 (collagen, type II, alpha 1): ISO from ClinVar PMID:25741868
- Eftud2 (elongation factor Tu GTP binding domain containing 2): ISO from ClinVar PMID:25741868
- Hnrnpk (heterogeneous nuclear ribonucleoprotein K): ISO from ClinVar PMID:25741868
- Irf6 (interferon regulatory factor 6): ISO from ClinVar
- Kmt2c (lysine (K)-specific methyltransferase 2C): ISO from ClinVar PMID:25741868
- Kmt2d (lysine (K)-specific methyltransferase 2D): ISO from ClinVar PMID:21280141
- Lama1 (laminin, alpha 1): ISO from ClinVar PMID:25105227
- Poc1a (POC1 centriolar protein A): ISO from ClinVar PMID:25741868
- Scn2a (sodium channel, voltage-gated, type II, alpha): ISO from ClinVar PMID:28492532
- Selenon (selenoprotein N): ISO from ClinVar PMID:12192640
- Setd5 (SET domain containing 5): ISO from ClinVar PMID:25741868
- Wbp11 (WW domain binding protein 11): ISO from ClinVar PMID:25741868
